Tetrahydrofolate biosynthesis in Facklamia languida CCUG 37842

Class: Cofactor biosynthesis. Proteins placed by automatic annotation (unreviewed entries).

Sub-pathway: 2-amino-4-hydroxy-6-hydroxymethyl-7,8-dihydropteridine diphosphate from 7,8-dihydroneopterin triphosphate
Step 3 of 4: dihydroneopterin aldolase (EC 4.1.2.25). Genes: HMPREF9708_00076 (H3NGT7)
  7,8-dihydroneopterin = 6-hydroxymethyl-7,8-dihydropterin + glycolaldehyde [RHEA:10540]
Step 4 of 4: 2-amino-4-hydroxy-6-hydroxymethyldihydropteridine diphosphokinase (EC 2.7.6.3). Genes: HMPREF9708_00075 (H3NGT6)
  6-hydroxymethyl-7,8-dihydropterin + ATP = (7,8-dihydropterin-6-yl)methyl diphosphate + AMP + H(+) [RHEA:11412]

Sub-pathway: 5,6,7,8-tetrahydrofolate from 7,8-dihydrofolate
Step 1 of 1: dihydrofolate reductase (EC 1.5.1.3). Genes: HMPREF9708_01391 (H3NKK2)
  (6S)-5,6,7,8-tetrahydrofolate + NADP(+) = 7,8-dihydrofolate + NADPH + H(+) [RHEA:15009]
